Pathway: Nucleotide excision repair - Desulfohalobium retbaense
KEGG pathway drt03420
Organism: Desulfohalobium retbaense (Prokaryotes > Bacteria > Thermodesulfobacteriota > Desulfohalobium)
Derived from the reference map by orthology, which does not show that the pathway is active here.
Class: Genetic Information Processing > Replication and repair

Nucleotide excision repair (NER) is a mechanism to recognize and repair bulky DNA damage caused by compounds, environmental carcinogens, and exposure to UV-light. In humans hereditary defects in the NER pathway are linked to at least three diseases: xeroderma pigmentosum (XP), Cockayne syndrome (CS), and trichothiodystrophy (TTD). The repair of damaged DNA involves at least 30 polypeptides within two different sub-pathways of NER known as transcription-coupled repair (TCR-NER) and global genome repair (GGR-NER). TCR refers to the expedited repair of lesions located in the actively transcribed strand of genes by RNA polymerase II (RNAP II). In GGR-NER the first step of damage recognition involves XPC-hHR23B complex together with XPE complex (in prokaryotes, uvrAB complex). The following steps of GGR-NER and TCR-NER are similar.

Genes
- Dret_1691: transcription-repair coupling factor [K03723; EC 5.6.2.4]
- Dret_2130: excinuclease ABC, A subunit [K03701]
- Dret_0799: excinuclease ABC, B subunit [K03702]
- Dret_1777: excinuclease ABC, C subunit [K03703]
- Dret_2007: UvrD/REP helicase [K03657; EC 5.6.2.4]
- Dret_0801: DNA ligase, NAD-dependent [K01972; EC 6.5.1.2]
